CDP-diacylglycerol biosynthesis in Amborella trichopoda

Organism: Amborella trichopoda. PlantSEED functional roles with their genes and reactions; genes were assigned by protein similarity to curated Arabidopsis enzymes.

Glycerol-3-phosphate dehydrogenase [NAD+] (EC 1.1.1.8)
  genes: evm_27.model.AmTr_v1.0_scaffold00077.82, evm_27.model.AmTr_v1.0_scaffold00053.136, evm_27.model.AmTr_v1.0_scaffold00049.111
  NAD + Glycerol-3-phosphate <=> NADH + H+ + Glycerone-phosphate
Glycerol-3-phosphate acyltransferase (EC 2.3.1.15)
  genes: evm_27.model.AmTr_v1.0_scaffold00080.52, evm_27.model.AmTr_v1.0_scaffold00003.239, evm_27.model.AmTr_v1.0_scaffold00179.5, evm_27.model.AmTr_v1.0_scaffold00048.62
  Glycerol-3-phosphate + Acyl-[acyl-carrier protein] <=> ACP + ACYL-SN-GLYCEROL-3P
  Glycerol-3-phosphate + Palmitoyl-CoA <=> CoA + 1-Palmitoylglycerol 3-phosphate
  Glycerol-3-phosphate + strcoa <=> CoA + 1-octadecanoyl-sn-glycerol 3-phosphate
1-acyl-sn-glycerol-3-phosphate acyltransferase (EC 2.3.1.51)
  genes: evm_27.model.AmTr_v1.0_scaffold00182.10, evm_27.model.AmTr_v1.0_scaffold00021.36, evm_27.model.AmTr_v1.0_scaffold00059.136, evm_27.model.AmTr_v1.0_scaffold00059.103, evm_27.model.AmTr_v1.0_scaffold00018.19, evm_27.model.AmTr_v1.0_scaffold00022.48
  Acyl-[acyl-carrier protein] + ACYL-SN-GLYCEROL-3P <=> ACP + L-PHOSPHATIDATE
  Palmitoyl-CoA + 1-Palmitoylglycerol 3-phosphate <=> CoA + dipalmitoyl phosphatidate
Phosphatidate cytidylyltransferase (EC 2.7.7.41)
  genes: evm_27.model.AmTr_v1.0_scaffold00044.250, evm_27.model.AmTr_v1.0_scaffold00133.56
  CTP + H+ + dipalmitoyl phosphatidate <=> PPi + CDP-1,2-dipalmitoylglycerol
  CTP + H+ + 1,2-(9Z-octadecenoyl)-sn-glycero-3-phosphate <=> PPi + CDP-1,2-dioctadecenoylglycerol
CDP-diacylglycerol--glycerol-3-phosphate 3-phosphatidyltransferase (EC 2.7.8.5)
  genes: evm_27.model.AmTr_v1.0_scaffold00023.150
  Glycerol-3-phosphate + CDP-1,2-dipalmitoylglycerol <=> CMP + H+ + 1,2-dipalmitoyl-phosphatidylglycerol-phosphate
  Glycerol-3-phosphate + CDP-1-18:1(9Z)-2-16:0-glycerol <=> CMP + H+ + phosphatidylglycerophosphate (1-18:1(9Z), 2-16:1)

Class: Lipids

MetaCyc pathways covered: CDP-diacylglycerol biosynthesis I; CDP-diacylglycerol biosynthesis II